3-deoxy-D-manno-octulosonate biosynthesis in Nitrincola tapanii

Class: Carbohydrate biosynthesis. Proteins placed by automatic annotation (unreviewed entries).

Sub-pathway: 3-deoxy-D-manno-octulosonate from D-ribulose 5-phosphate
Step 2 of 3: 3-deoxy-8-phosphooctulonate synthase (EC 2.5.1.55). Genes: kdsA (E1H14_10135, A0A5A9W070)
  D-arabinose 5-phosphate + phosphoenolpyruvate + H2O = 3-deoxy-alpha-D-manno-2-octulosonate-8-phosphate + phosphate [RHEA:14053]
